Pathway: Sulfur metabolism - Aerococcus viridans
KEGG pathway avs00920
Organism: Aerococcus viridans (Prokaryotes > Bacteria > Bacilli > Aerococcus)
Projected from a reference pathway through KEGG orthologs, so not all of it need apply to this organism.
Class: Metabolism > Energy metabolism

Cysteine biosynthesis, serine => cysteine (module M00021, complete in this genome):
Step 1: L-Serine => O-Acetyl-L-serine. L-Serine + Acetyl-CoA <=> O-Acetyl-L-serine + CoA (R00586, EC 2.3.1.30). Catalysed by serine O-acetyltransferase: AWM76_01570.
Step 2: O-Acetyl-L-serine + Hydrogen sulfide => L-Cysteine. O-Acetyl-L-serine + Hydrogen sulfide <=> L-Cysteine + Acetate (R00897, EC 2.5.1.47). Catalysed by cysteine synthase: AWM76_01565, AWM76_01860, AWM76_01030.

Further reactions:
  3'-Phosphoadenylyl sulfate => Adenylyl sulfate. 3'-Phosphoadenylyl sulfate + H2O <=> Adenylyl sulfate + Orthophosphate (R00508, EC 3.1.3.7). Catalysed by bifunctional oligoribonuclease and PAP phosphatase NrnA: AWM76_06715.
  O-Succinyl-L-homoserine + Hydrogen sulfide => Succinate + L-Homocysteine. O-Succinyl-L-homoserine + Hydrogen sulfide <=> L-Homocysteine + Succinate (R01288, EC 2.5.1.48). Catalysed by cystathionine gamma-synthase: AWM76_00015.
  L-Homoserine => O-Succinyl-L-homoserine. Succinyl-CoA + L-Homoserine <=> CoA + O-Succinyl-L-homoserine (R01777, EC 2.3.1.46). Catalysed by homoserine O-succinyltransferase/O-acetyltransferase: AWM76_03320.
  Alkanesulfonate => Sulfite. Alkanesulfonate + Reduced FMN + Oxygen <=> Aldehyde + FMN + Sulfite + H2O (R07210, EC 1.14.14.5). Catalysed by FMN reductase: AWM76_02880, AWM76_10245.
  Methanesulfonic acid => Sulfite. Methanesulfonic acid + Reduced FMN + Oxygen <=> FMN + Sulfite + H2O + Formaldehyde (R10206, EC 1.14.14.34, 1.14.14.5). Catalysed by FMN reductase: AWM76_02880, AWM76_10245.

Other genes on the map:
  AWM76_01035: ABC transporter substrate-binding protein [K15553]
  AWM76_01040: ABC transporter permease [K15554]
  AWM76_01045: nitrate/sulfonate/bicarbonate ABC transporter ATP-binding protein [K15555; EC 7.6.2.14]

Modules complete in this genome:
  Cysteine biosynthesis, serine => cysteine (M00021)
